FAD biosynthesis in Pandoraea terrigena

Class: Cofactor biosynthesis. Proteins placed by automatic annotation (unreviewed entries).

Sub-pathway: FAD from FMN
Step 1 of 1: FAD synthase (EC 2.7.7.2); riboflavin kinase (EC 2.7.1.26). Genes: PTE31013_01064 (A0A5E4SX96)
  FMN + ATP + H(+) = FAD + diphosphate [RHEA:17237]
  riboflavin + ATP = FMN + ADP + H(+) [RHEA:14357]
